MapMan bin: Protein biosynthesis > ribosome biogenesis > large ribosomal subunit (LSU) > LSU proteome > component eL40
Species: Chenopodium quinoa
Database: MapMan bin assignment (MapMan store resource 546)
Identifier: 17.1.2.1.42
Parent bin: Protein biosynthesis > ribosome biogenesis > large ribosomal subunit (LSU) > LSU proteome

Genes assigned to this bin (8):
- aur62006032-ra
- aur62037008-ra
- aur62002907-ra
- aur62035594-ra
- aur62012194-ra
- aur62037012-ra
- aur62006210-ra
- aur62006206-ra
